One subsystem of Path2Models BMID000000141280, a genome-scale metabolic model of Shewanella putrefaciens (strain CN-32 / ATCC BAA-453): 14 reactions and 20 genes.
The model assigns no subsystems; reactions are grouped by the KEGG pathway of their KEGG reaction, so a group may be only a fragment of its pathway. Arrows are two-way because the pipeline did not curate directions.

- H(+) + UDP-N-acetylmuramoyl-L-alanyl-D-glutamyl-6-carboxy-L-lysyl-D-alanyl-D-alanine + ADP + phosphate ⇌ UDP-N-acetylmuramoyl-L-alanyl-D-gamma-glutamyl-meso-2,6-diaminoheptanedioate(4-) + ATP + D-alanyl-D-alanine in the intracellular. UDP-N-acetylmuramoyl-L-alanyl-D-glutamyl-meso-2,6-diaminoheptanedioate:D-alanyl-D-alanine ligase(ADP-forming) (EC 6.3.2.10, 6.3.2.15), encoded by Sputcn32_0483 or MetaCyc_GHAP_491_MONOMER.
- H(+) + D-alanyl-D-alanine + ADP + phosphate ⇌ 2 D-alanine zwitterion + ATP in the intracellular. D-alanine:D-alanine ligase (ADP-forming) (EC 6.3.2.4), encoded by Sputcn32_1801 or MetaCyc_GHAP_1847_MONOMER.
- H(+) + ADP + UDP-N-acetyl-alpha-D-muramoyl-L-alanyl-gamma-D-glutamyl-L-lysyl-D-alanyl-D-alanine + phosphate ⇌ ATP + D-alanyl-D-alanine + UDP-N-acetylmuramoyl-L-alanyl-D-gamma-glutamyl-L-lysine(3-) in the intracellular. UDP-N-acetylmuramoyl-L-alanyl-D-glutamyl-L-lysine:alanyl-D-alanine ligase (ADP-forming) (EC 6.3.2.10), encoded by Sputcn32_0483.
- H(+) + UDP-N-acetylmuramoyl-L-alanyl-D-gamma-glutamyl-meso-2,6-diaminoheptanedioate(4-) + ADP + phosphate ⇌ ATP + meso-2,6-diaminopimelic acid dizwitterion + UDP-N-acetylmuramoyl-L-alanyl-D-glutamate(4-) in the intracellular. UDP-N-acetylmuramoyl-L-alanyl-D-glutamate:(L)-meso-2,6-diaminoheptanedioate gamma-ligase (ADP-forming) (EC 6.3.2.13), encoded by Sputcn32_0482 or MetaCyc_GHAP_490_MONOMER.
- H(+) + ADP + phosphate + UDP-N-acetylmuramoyl-L-alanyl-D-glutamate(4-) ⇌ UDP-N-acetylmuramoyl-L-alaninate(3-) + ATP + D-glutamate in the intracellular. UDP-N-acetylmuramoyl-L-alanine:D-glutamate ligase(ADP-forming) (EC 6.3.2.9), encoded by Sputcn32_0485 or MetaCyc_GHAP_493_MONOMER.
- H(+) + UDP-N-acetylmuramoyl-L-alaninate(3-) + ADP + phosphate ⇌ ATP + L-alanine zwitterion + UDP-N-acetyl-alpha-D-muramate in the intracellular. UDP-N-acetylmuramate:L-alanine ligase (ADP-forming) (EC 6.3.2.8), encoded by Sputcn32_0488 or MetaCyc_GHAP_496_MONOMER.
- H(+) + NADH(2-) + UDP-N-acetyl-3-O-(1-carboxylatovinyl)-alpha-D-glucosamine ⇌ UDP-N-acetyl-alpha-D-muramate + NAD(+) in the intracellular. UDP-N-acetylmuramate:NADP+ oxidoreductase (EC 1.1.1.158), encoded by Sputcn32_3776.
- H(+) + UDP-N-acetyl-3-O-(1-carboxylatovinyl)-alpha-D-glucosamine + NADPH ⇌ NADP(+) + UDP-N-acetyl-alpha-D-muramate in the intracellular. UDP-N-acetylmuramate:NADP+ oxidoreductase (EC 1.1.1.158), encoded by Sputcn32_3776 or MetaCyc_GHAP_3902_MONOMER.
- H2O + Undecaprenyl diphosphate ⇌ H(+) + ditrans,octacis-undecaprenyl phosphate + phosphate in the intracellular. undecaprenyl-diphosphate phosphohydrolase (EC 3.6.1.27), encoded by Sputcn32_1112 or MetaCyc_GHAP_1135_MONOMER.
- undecaprenyldiphosphonato-N-acetylmuramoyl-L-alanyl-D-gamma-glutamyl-L-lysyl-D-alanyl-D-alanine + UMP(2-) ⇌ UDP-N-acetyl-alpha-D-muramoyl-L-alanyl-gamma-D-glutamyl-L-lysyl-D-alanyl-D-alanine + ditrans,octacis-undecaprenyl phosphate in the intracellular. UDPMurAc(oyl-L-Ala-D-gamma-Glu-L-Lys-D-Ala-D-Ala):undecaprenyl-phosphate phospho-N-acetylmuramoyl-pentapeptide-transferase (EC 2.7.8.13), encoded by Sputcn32_0484.
- UDP-N-acetylmuramoyl-L-alanyl-D-glutamyl-6-carboxy-L-lysyl-D-alanyl-D-alanine + ditrans,octacis-undecaprenyl phosphate ⇌ N-acetylmuramoyl-L-alanyl-D-glutamyl-meso-2,6-diaminopimelyl-D-alanyl-D-alanine-diphosphoundecaprenol + UMP(2-) in the intracellular. UDP-N-acetylmuramoyl-L-alanyl-gamma-D-glutamyl-meso-2,6-diaminopimeloyl-D-alanyl-D-alanine:undecaprenyl-phosphate phospho-N-acetylmuramoyl-pentapeptide-transferase (EC 2.7.8.13), encoded by Sputcn32_0484 or MetaCyc_GHAP_492_MONOMER.
- H(+) + N-acetylmuramoyl-L-alanyl-D-glutamyl-meso-2,6-diaminopimelyl-D-alanyl-D-alanine-diphosphoundecaprenyl-N-acetylglucosamine + UDP ⇌ N-acetylmuramoyl-L-alanyl-D-glutamyl-meso-2,6-diaminopimelyl-D-alanyl-D-alanine-diphosphoundecaprenol + UDP-N-acetyl-alpha-D-glucosamine(2-) in the intracellular. UDP-N-acetyl-D-glucosamine:undecaprenyl-diphospho-N-acetylmuramoyl-L-alanyl-gamma-D-glutamyl-meso-2,6-diaminopimeloyl-D-alanyl-D-alanine 4-beta-N-acetylglucosaminlytransferase (EC 2.4.1.227), encoded by Sputcn32_0487 or MetaCyc_GHAP_495_MONOMER.
- UDP-N-acetyl-alpha-D-glucosamine(2-) + phosphoenolpyruvate ⇌ UDP-N-acetyl-3-O-(1-carboxylatovinyl)-alpha-D-glucosamine + phosphate in the intracellular. Phosphoenolpyruvate:UDP-N-acetyl-D-glucosamine 1-carboxyvinyl-transferase (EC 2.5.1.7), encoded by Sputcn32_0727 or MetaCyc_GHAP_742_MONOMER.
- H(+) + undecaprenyldiphosphonato-N-acetyl-(N-acetylglucosaminyl)muramoyl-L-alanyl-gamma-D-glutamyl-L-lysyl-D-alanyl-D-alanine + UDP ⇌ undecaprenyldiphosphonato-N-acetylmuramoyl-L-alanyl-D-gamma-glutamyl-L-lysyl-D-alanyl-D-alanine + UDP-N-acetyl-alpha-D-glucosamine(2-) in the intracellular. UDP-N-acetyl-D-glucosamine:N-acetyl-alpha-D-muramyl(oyl-L-Ala-gamma-D-Glu-L-Lys-D-Ala-D-Ala)-diphosphoundecaprenol 4-beta-N-acetylglucosaminlytransferase (EC 2.4.1.227), encoded by Sputcn32_0487 or MetaCyc_GHAP_495_MONOMER.

Genes: Sputcn32_0483, MetaCyc_GHAP_491_MONOMER, Sputcn32_0482, MetaCyc_GHAP_490_MONOMER, Sputcn32_0488, MetaCyc_GHAP_496_MONOMER, Sputcn32_0485, MetaCyc_GHAP_493_MONOMER, Sputcn32_1801, MetaCyc_GHAP_1847_MONOMER, Sputcn32_0727, MetaCyc_GHAP_742_MONOMER, Sputcn32_3776, MetaCyc_GHAP_3902_MONOMER, Sputcn32_1112, MetaCyc_GHAP_1135_MONOMER, Sputcn32_0487, MetaCyc_GHAP_495_MONOMER, Sputcn32_0484, MetaCyc_GHAP_492_MONOMER

Subsystem: Peptidoglycan biosynthesis